Galactose metabolism in Candidatus Finniella inopinata

Class: Carbohydrate metabolism. Proteins placed by automatic annotation (unreviewed entries).

Member: UDP-glucose 4-epimerase (EC 5.1.3.2). Genes: galE (EQU50_00780, A0A4Q7DLC1)
  UDP-alpha-D-glucose = UDP-alpha-D-galactose [RHEA:22168]
